Phenylalanine, tyrosine and tryptophan biosynthesis - Acinetobacter cumulans
KEGG pathway acum00400
Organism: Acinetobacter cumulans (Prokaryotes > Bacteria > other Gammaproteobacteria > Acinetobacter)
Genes are placed on KEGG's reference pathway by orthology. The organism may not use every step.
Class: Metabolism > Amino acid metabolism

## Shikimate pathway, phosphoenolpyruvate + erythrose-4P => chorismate (module M00022, complete in this genome)
1) Phosphoenolpyruvate + D-Erythrose 4-phosphate => 2-Dehydro-3-deoxy-D-arabino-heptonate 7-phosphate. Phosphoenolpyruvate + D-Erythrose 4-phosphate + H2O <=> 2-Dehydro-3-deoxy-D-arabino-heptonate 7-phosphate + Orthophosphate (R01826, EC 2.5.1.54). Catalysed by 3-deoxy-7-phosphoheptulonate synthase: C9E88_011175, C9E88_012595.
2) 2-Dehydro-3-deoxy-D-arabino-heptonate 7-phosphate => 3-Dehydroquinate. 2-Dehydro-3-deoxy-D-arabino-heptonate 7-phosphate <=> 3-Dehydroquinate + Orthophosphate (R03083, EC 4.2.3.4). Catalysed by 3-dehydroquinate synthase: aroB (C9E88_002550).
3) 3-Dehydroquinate <=> 3-Dehydroshikimate. 3-Dehydroquinate <=> 3-Dehydroshikimate + H2O (R03084, EC 4.2.1.10). Catalysed by 3-dehydroquinate dehydratase II: aroQ (C9E88_011685).
4) 3-Dehydroshikimate <=> Shikimate. Shikimate + NADP+ <=> 3-Dehydroshikimate + NADPH + H+ (R02413, EC 1.1.1.25). Catalysed by shikimate dehydrogenase: aroE (C9E88_002170).
5) Shikimate => Shikimate 3-phosphate. ATP + Shikimate <=> ADP + Shikimate 3-phosphate (R02412, EC 2.7.1.71). Catalysed by shikimate kinase: aroK (C9E88_002555).
6) Shikimate 3-phosphate <=> 5-O-(1-Carboxyvinyl)-3-phosphoshikimate. Phosphoenolpyruvate + Shikimate 3-phosphate <=> Orthophosphate + 5-O-(1-Carboxyvinyl)-3-phosphoshikimate (R03460, EC 2.5.1.19). Catalysed by cyclohexadieny/prephenate dehydrogenase / 3-phosphoshikimate 1-carboxyvinyltransferase: C9E88_014275.
7) 5-O-(1-Carboxyvinyl)-3-phosphoshikimate => Chorismate. 5-O-(1-Carboxyvinyl)-3-phosphoshikimate <=> Chorismate + Orthophosphate (R01714, EC 4.2.3.5). Catalysed by chorismate synthase: aroC (C9E88_011135).

## Tryptophan biosynthesis, chorismate => tryptophan (module M00023, complete in this genome)
1) Chorismate => Anthranilate. Chorismate + Ammonia <=> Anthranilate + Pyruvate + H2O (R00985, EC 4.1.3.27). Catalysed by anthranilate synthase component I: C9E88_005465; anthranilate synthase component II: C9E88_009050. Alternatively: Chorismate + L-Glutamine <=> Anthranilate + Pyruvate + L-Glutamate (R00986, EC 4.1.3.27). Catalysed by anthranilate synthase component I: C9E88_005465; anthranilate synthase component II: C9E88_009050.
2) Anthranilate <=> N-(5-Phospho-D-ribosyl)anthranilate. N-(5-Phospho-D-ribosyl)anthranilate + Diphosphate <=> Anthranilate + 5-Phospho-alpha-D-ribose 1-diphosphate (R01073, EC 2.4.2.18). Catalysed by anthranilate phosphoribosyltransferase: trpD (C9E88_009045).
3) N-(5-Phospho-D-ribosyl)anthranilate <=> 1-(2-Carboxyphenylamino)-1-deoxy-D-ribulose 5-phosphate (R03509, EC 5.3.1.24). Catalysed by phosphoribosylanthranilate isomerase: C9E88_001015, C9E88_015565.
4) 1-(2-Carboxyphenylamino)-1-deoxy-D-ribulose 5-phosphate <=> Indoleglycerol phosphate. 1-(2-Carboxyphenylamino)-1-deoxy-D-ribulose 5-phosphate <=> Indoleglycerol phosphate + CO2 + H2O (R03508, EC 4.1.1.48). Catalysed by indole-3-glycerol phosphate synthase: trpC (C9E88_009040).
5) Indoleglycerol phosphate <=> L-Tryptophan. L-Serine + Indoleglycerol phosphate <=> L-Tryptophan + D-Glyceraldehyde 3-phosphate + H2O (R02722, EC 4.2.1.20). Catalysed by tryptophan synthase alpha chain: C9E88_000970; tryptophan synthase beta chain: trpB (C9E88_001010), trpB (C9E88_011555).

## Tyrosine biosynthesis, chorismate => arogenate => tyrosine (module M00040, partly present)
1) Chorismate <=> Prephenate (R01715, EC 5.4.99.5). Catalysed by chorismate mutase / prephenate dehydratase: pheA (C9E88_014285).
2) Prephenate => L-Arogenate. Reaction R01731. No gene is listed for this step.
3) L-Arogenate => L-Tyrosine. L-Arogenate + NAD+ <=> L-Tyrosine + CO2 + NADH + H+ (R00732, EC 1.3.1.43). Catalysed by cyclohexadieny/prephenate dehydrogenase / 3-phosphoshikimate 1-carboxyvinyltransferase: C9E88_014275.

## Further reactions
  Prephenate => Phenylpyruvate. Prephenate <=> Phenylpyruvate + H2O + CO2 (R01373, EC 4.2.1.51). Catalysed by chorismate mutase / prephenate dehydratase: pheA.
  Phenylpyruvate <=> L-Phenylalanine. L-Phenylalanine + 2-Oxoglutarate <=> Phenylpyruvate + L-Glutamate (R00694, EC 2.6.1.1, 2.6.1.9). Catalysed by aspartate aminotransferase: C9E88_014830; histidinol-phosphate aminotransferase: C9E88_007205, C9E88_014280.
  Prephenate <=> 3-(4-Hydroxyphenyl)pyruvate. Prephenate + NAD+ <=> 3-(4-Hydroxyphenyl)pyruvate + CO2 + NADH + H+ (R01728, EC 1.3.1.12). Catalysed by cyclohexadieny/prephenate dehydrogenase / 3-phosphoshikimate 1-carboxyvinyltransferase: C9E88_014275.
  3-(4-Hydroxyphenyl)pyruvate <=> L-Tyrosine. L-Tyrosine + 2-Oxoglutarate <=> 3-(4-Hydroxyphenyl)pyruvate + L-Glutamate (R00734, EC 2.6.1.1, 2.6.1.9). Catalysed by aspartate aminotransferase: C9E88_014830; histidinol-phosphate aminotransferase: C9E88_007205, C9E88_014280.
  L-Arogenate => L-Phenylalanine. L-Arogenate <=> L-Phenylalanine + H2O + CO2 (R00691, EC 4.2.1.51). Catalysed by chorismate mutase / prephenate dehydratase: pheA.
  Indoleglycerol phosphate <=> Indole. Indoleglycerol phosphate <=> Indole + D-Glyceraldehyde 3-phosphate (R02340, EC 4.2.1.20). Catalysed by tryptophan synthase alpha chain: C9E88_000970; tryptophan synthase beta chain: trpB.
  Indole => L-Tryptophan. L-Serine + Indole <=> L-Tryptophan + H2O (R00674, EC 4.2.1.20). Catalysed by tryptophan synthase alpha chain: C9E88_000970; tryptophan synthase beta chain: trpB.

## Modules complete in this genome
  Shikimate pathway, phosphoenolpyruvate + erythrose-4P => chorismate (M00022)
  Tryptophan biosynthesis, chorismate => tryptophan (M00023)
